# Carbapenem biosynthesis - Celeribacter marinus
KEGG pathway cmar00332
Organism: Celeribacter marinus (Prokaryotes > Bacteria > Alphaproteobacteria > Celeribacter)
Projected from a reference pathway through KEGG orthologs, so not all of it need apply to this organism.
Class: Metabolism > Biosynthesis of other secondary metabolites

Reactions:
* L-Glutamate => L-Glutamyl 5-phosphate. ATP + L-Glutamate <=> ADP + L-Glutamyl 5-phosphate (R00239, EC 2.7.2.11). Catalysed by glutamate 5-kinase: IMCC12053_568.
* L-Glutamyl 5-phosphate => L-Glutamate 5-semialdehyde. L-Glutamate 5-semialdehyde + Orthophosphate + NADP+ <=> L-Glutamyl 5-phosphate + NADPH + H+ (R03313, EC 1.2.1.41). Catalysed by glutamate-5-semialdehyde dehydrogenase: IMCC12053_567.
